MapMan bin: Cell cycle organisation > mitosis and meiosis > metaphase to anaphase transition > Anaphase-Promoting Complex/Cyclosome (APC/C)-dependent ubiquitination
Species: Citrus clementina
Database: MapMan bin assignment (PLAZA 5.0)
Identifier: 13.3.3.1
Parent bin: Cell cycle organisation > mitosis and meiosis > metaphase to anaphase transition
Child terms with annotated genes: Cell cycle organisation > mitosis and meiosis > metaphase to anaphase transition > Anaphase-Promoting Complex/Cyclosome (APC/C)-dependent ubiquitination > APC/C E3 ubiquitin protein ligase complex (13); Cell cycle organisation > mitosis and meiosis > metaphase to anaphase transition > Anaphase-Promoting Complex/Cyclosome (APC/C)-dependent ubiquitination > E2 ubiquitin-conjugating protein (2); Cell cycle organisation > mitosis and meiosis > metaphase to anaphase transition > Anaphase-Promoting Complex/Cyclosome (APC/C)-dependent ubiquitination > activator protein (FZR) (1); Cell cycle organisation > mitosis and meiosis > metaphase to anaphase transition > Anaphase-Promoting Complex/Cyclosome (APC/C)-dependent ubiquitination > activator protein (CDC20) (2); Cell cycle organisation > mitosis and meiosis > metaphase to anaphase transition > Anaphase-Promoting Complex/Cyclosome (APC/C)-dependent ubiquitination > regulatory protein (OSD1/UVI4) (1)

Cell cycle organisation > mitosis and meiosis > metaphase to anaphase transition > Anaphase-Promoting Complex/Cyclosome (APC/C)-dependent ubiquitination > APC/C E3 ubiquitin protein ligase complex (13):
- LOC18050188 (anaphase-promoting complex subunit 6)
- LOC18048694 (anaphase-promoting complex subunit 8)
- LOC18052172 (anaphase-promoting complex subunit 4)
- LOC18032486 (anaphase-promoting complex subunit 7)
- LOC18044922 (anaphase-promoting complex subunit 1)
- LOC18031511 (anaphase-promoting complex subunit 11)
- LOC18031270 (anaphase-promoting complex subunit 8)
- LOC18049198 (anaphase-promoting complex subunit 10)
- LOC18044822 (anaphase-promoting complex subunit 5)
- LOC18055427 (cell division cycle protein 27 homolog B)
- LOC18043971 (anaphase-promoting complex subunit 2)
- Ciclev10023408m.g
- Ciclev10023690m.g

Cell cycle organisation > mitosis and meiosis > metaphase to anaphase transition > Anaphase-Promoting Complex/Cyclosome (APC/C)-dependent ubiquitination > E2 ubiquitin-conjugating protein (2):
LOC18043308, LOC18053140

Cell cycle organisation > mitosis and meiosis > metaphase to anaphase transition > Anaphase-Promoting Complex/Cyclosome (APC/C)-dependent ubiquitination > activator protein (FZR) (1):
LOC18047160

Cell cycle organisation > mitosis and meiosis > metaphase to anaphase transition > Anaphase-Promoting Complex/Cyclosome (APC/C)-dependent ubiquitination > activator protein (CDC20) (2):
- LOC18037945 (cell division cycle 20.2, cofactor of APC complex)
- LOC18038983 (cell division cycle 20.2, cofactor of APC complex)

Cell cycle organisation > mitosis and meiosis > metaphase to anaphase transition > Anaphase-Promoting Complex/Cyclosome (APC/C)-dependent ubiquitination > regulatory protein (OSD1/UVI4) (1):
LOC18031455
